Reactions with no subsystem in Muribaculaceae bacterium sp4 (metagenomic species pangenome msp_1546) (part 1 of 3)
Subsystem of Gut microbiome atlas model msp_1546, a genome-scale metabolic model of Muribaculaceae bacterium sp4 (metagenomic species pangenome msp_1546). It holds 495 reactions.

1. Raffinose:raffinose alpha-D-galactosyltransferase, EC 2.4.1.166
   2 Melitose ⇌ Sucrose + 1F-alpha-D-Galactosylraffinose  (cytosol)

2. 4-(4-Deoxy-beta-D-gluc-4-enuronosyl)-D-galacturonate lyase, EC 4.2.2.6
   4-(4-Deoxy-beta-D-gluc-4-enuronosyl)-D-galacturonate → 2 5-Dehydro-4-deoxy-D-glucuronate  (cytosol)

3. Triphosphate phosphohydrolase, EC 3.6.1.25, 3.6.1.1
   Phosphate + PPi → H2O + Triphosphate  (cytosol)

4. adenylate kinase (Inorganic triphosphate), EC 2.7.4.3
   AMP + H+ + Triphosphate ⇌ ADP + PPi  (cytosol)

5. S-Adenosyl-L-homocysteine aminohydrolase, EC 3.5.4.28
   NH3 + S-Inosyl-L-homocysteine → H2O + S-Adenosyl-homocysteine + H+  (cytosol)

6. S-Adenosyl-L-methionine:uroporphyrin-III C-methyltransferase, EC 2.1.1.107
   2 S-Adenosyl-L-methionine + 2 H+ + Uroporphyrin III ⇌ 2 S-Adenosyl-homocysteine + Sirohydrochlorin  (cytosol)

7. uroporphyrinogen methyltransferase, EC 2.1.1.107
   2 S-Adenosyl-L-methionine + UroporphyrinogenIII ⇌ 2 S-Adenosyl-homocysteine + 4 H+ + Sirohydrochlorin  (cytosol)

8. sirohydrochlorin ferrochelatase
   Fe2+ + Sirohydrochlorin ⇌ 2 H+ + Siroheme  (cytosol)

9. Biomass_Bacteria
   54.613 H2O + 59.98 ATP + 0.001787 NAD + 4.5e-05 NADH + 0.000335 NADPH + 0.000112 NADP + 0.000168 CoA + 0.01128 NH3 + 0.000223 FAD + 0.000223 Pyridoxal phosphate + 0.000223 S-Adenosyl-L-methionine + 0.000279 Acetyl-CoA + 0.2557 L-Glutamate + 0.000223 Heme + 0.003008 Mn2+ + 0.5953 Glycine + 0.003008 Zn2+ + 0.4991 L-Alanine + 0.2091 GTP + 0.3334 L-Lysine + 0.2342 L-Aspartate + 0.000223 GSH + 0.00376 Sulfate + 0.2874 L-Arginine + 0.1298 CTP + 0.2557 L-Glutamine + 0.2097 L-Serine + 0.000223 TPP + 0.003008 Cu2+ + 0.1493 L-Methionine + 0.1401 UTP + 0.004512 Ca2+ + 0.05523 L-Tryptophan + 0.18 L-Phenylalanine + 0.134 L-Tyrosine + 3.1e-05 Malonyl-CoA + 9.8e-05 Succinyl-CoA + 0.08899 L-Cysteine + 0.000223 Tetrahydrofolate + 0.004512 Cl- + 0.4378 L-Leucine + 0.02481 dATP + 0.03327 Putrescine + 0.0921 L-Histidine + 0.000223 5-10-Methylenetetrahydrofolate + 0.2148 L-Proline + 0.2342 L-Asparagine + 0.003008 Co2+ + 0.4119 L-Valine + 0.2465 L-Threonine + 0.000223 10-Formyltetrahydrofolate + 0.000223 Chorismate + 0.000223 Riboflavin + 0.02561 dGTP + 0.007519 Mg + 0.006744 Spermidine + 0.2823 L-Isoleucine + 0.000223 5-Methyltetrahydrofolate + 0.02561 dCTP + 0.02481 TTP + 0.000223 Siroheme + 5.5e-05 Bactoprenyl diphosphate + 0.006767 Fe2+ + 0.006767 fe3 + 0.001345 two linked disacharide tripeptide murein units (uncrosslinked, middle of chain) + 0.000605 two disacharide linked murein units, tripeptide crosslinked tetrapeptide (A2pm->D-ala) (middle of chain) + 0.005381 two linked disacharide tetrapeptide murein units (uncrosslinked, middle of chain) + 0.005448 two disacharide linked murein units, tetrapeptide corsslinked tetrapeptide (A2pm->D-ala) (middle of chain) + 0.000673 three disacharide linked murein units (tetrapeptide crosslinked tetrapeptide (A2pm->D-ala) & tetrapeptide corsslinked tetrapeptide (A2pm->D-ala)) (middle of chain) → 59.81 ADP + 58.8062 Phosphate + 0.7498 PPi + 59.81 H+ + Biomass  (cytosol)

10. 2,3-Diaminopropionate ammonia-lyase, EC 4.3.1.15
   H2O + H+ + 2,3-Diaminopropionate → 2 NH3 + Pyruvate  (cytosol)

11. Cystathionine L-homocysteine-lyase (deaminating), EC 4.4.1.8
   H2O + Cystathionine ⇌ NH3 + Pyruvate + Homocysteine  (cytosol)

12. rxn05938, EC 1.2.7.1
   CoA + Pyruvate + Oxidizedferredoxin → CO2 + Acetyl-CoA + H+ + Reducedferredoxin  (cytosol)

13. Acetyl-CoA:maltose O-acetyltransferase, EC 2.3.1.79
   Acetyl-CoA + Maltose → CoA + Acetyl-maltose  (cytosol)

14. Acetyl-CoA:kanamycin-B N6'-acetyltransferase, EC 2.3.1.82
   Acetyl-CoA + Bekanamycin → CoA + H+ + N6'-Acetylkanamycin-B  (cytosol)

15. Acetyl-CoA:chloramphenicol O3-acetyltransferase, EC 2.3.1.28
   Acetyl-CoA + Chloramphenicol → CoA + Chloramphenicol 3-acetate  (cytosol)

16. (E)-Glutaconate CoA-transferase, EC 2.8.3.12
   Acetyl-CoA + Glutaconic acid ⇌ Acetate + Glutaconyl-1-CoA  (cytosol)

17. O-Acetylhomoserine succinate-lyase (adding cysteine), EC 2.5.1.48
   Selenocysteine + O-Acetylhomoserine ⇌ Acetate + H+ + Selenocystathionine  (cytosol)

18. KAS8, EC 2.3.1.41
   14 NADPH + Acetyl-CoA + 20 H+ + 7 Malonyl-CoA → 6 H2O + 14 NADP + 8 CoA + 7 CO2 + Palmitate  (cytosol)

19. b-ketoacyl synthetase (n-C14:0), EC 2.3.1.41
   12 NADPH + Acetyl-CoA + 17 H+ + 6 Malonyl-CoA → 5 H2O + 12 NADP + 7 CoA + 6 CO2 + Myristic acid  (cytosol)

20. Acyl-CoA:beta-D-galactoside 6-acetyltransferase, EC 2.3.1.18
   Acetyl-CoA + beta-D-Galactoside → CoA + 6-Acetyl-beta-D-galactoside  (cytosol)

21. Acetyl-CoA:heparan-alpha-D-glucosaminide N-acetyltransferase, EC 2.3.1.78
   Acetyl-CoA + Heparan sulfate alpha-D-glucosaminide ⇌ CoA + Heparan sulfate N-acetyl-alpha-D-glucosaminide  (cytosol)

22. D-glucose O-acetyltransferase, EC 2.3.1.79
   Acetyl-CoA + D-Glucose → CoA + 6-Acetyl-D-glucose  (cytosol)

23. b-ketoacyl synthetase (n-C18:0), EC 2.3.1.41
   16 NADPH + Acetyl-CoA + 23 H+ + 8 Malonyl-CoA → 7 H2O + 16 NADP + 9 CoA + 8 CO2 + ocdca  (cytosol)

24. fatty-acid-CoA ligase (octadecanoate transport via vectoral Co-A coupling), EC 6.2.1.3
   ATP + CoA + H+ + ocdca → PPi + AMP + strcoa  (cytosol)

25. G3POA_BS, EC 2.3.1.15
   Glycerol-3-phosphate + 0.1 Palmitoyl-CoA + 0.03 strcoa + 0.03 Myristoyl-CoA + 0.07 fa11coa + 0.17 fa12coa + 0.01 fa1coa + 0.2 fa3coa + 0.34 fa4coa + 0.05 fa6coa ⇌ CoA + 0.01 1ag3p_BS  (cytosol)

26. glycerol-3-phosphate O-acyltransferase, EC 2.3.1.15
   Glycerol-3-phosphate + 0.1 Palmitoyl-CoA + 0.03 strcoa + 0.03 Myristoyl-CoA + 0.07 Iso-C17:0 CoA + 0.17 Anteiso-C17:0 CoA + 0.01 Iso-C14:0 CoA + 0.2 Iso-C15:0 CoA + 0.34 Anteiso-C15:0 CoA + 0.05 Iso-C16:0 CoA ⇌ CoA + 0.01 1ag3p_BS  (cytosol)

27. stearoyl-1-acylglycerol-3-phosphate O-acyltransferase, EC 2.3.1.51
   strcoa + 1-octadecanoyl-sn-glycerol 3-phosphate → CoA + 1,2-dioctadecanoyl-sn-glycerol 3-phosphate  (cytosol)

28. CDP-diacylglycerol synthetase (n-C18:0), EC 2.7.7.41
   CTP + 1,2-dioctadecanoyl-sn-glycerol 3-phosphate ⇌ PPi + CDP-1,2-dioctadecanoylglycerol  (cytosol)

29. Phosphatidylglycerol synthase (n-C18:0), EC 2.7.8.5
   Glycerol-3-phosphate + CDP-1,2-dioctadecanoylglycerol ⇌ CMP + Phosphatidylglycerophosphate dioctadecanoyl  (cytosol)

30. phosphatidylglycerol phosphate phosphatase (n-C18:0), EC 3.1.3.27
   H2O + Phosphatidylglycerophosphate dioctadecanoyl → Phosphate + H+ + Phosphatidylglycerol dioctadecanoyl  (cytosol)

31. Phosphatidylserine syntase (n-C18:0), EC 2.7.8.8
   L-Serine + CDP-1,2-dioctadecanoylglycerol → CMP + H+ + phosphatidylserine dioctadecanoyl  (cytosol)

32. Phosphatidylserine decarboxylase (n-C18:0), EC 4.1.1.65
   2 H+ + phosphatidylserine dioctadecanoyl ⇌ CO2 + phosphatidylethanolamine dioctadecanoyl  (cytosol)

33. Phosphatidate phosphatase (n-C18:0), EC 3.1.3.4
   H2O + 1,2-dioctadecanoyl-sn-glycerol 3-phosphate → Phosphate + H+ + 1,2-Diacyl-sn-glycerol dioctadecanoyl  (cytosol)

34. diacylglycerol kinase (n-C18:0), EC 2.7.1.107
   ATP + 1,2-Diacyl-sn-glycerol dioctadecanoyl → ADP + 1,2-dioctadecanoyl-sn-glycerol 3-phosphate  (cytosol)

35. b-ketoacyl synthetase (n-C18:1), EC 2.3.1.41
   15 NADPH + Acetyl-CoA + 22 H+ + 8 Malonyl-CoA → 7 H2O + 15 NADP + 9 CoA + 8 CO2 + octadecenoate  (cytosol)

36. fatty-acid-CoA ligase (octadecenoate transport via vectoral Co-A coupling), EC 6.2.1.3
   ATP + CoA + H+ + octadecenoate → PPi + AMP + Octadecenoyl-CoA  (cytosol)

37. b-ketoacyl synthetase (n-C16:1), EC 2.3.1.41
   13 NADPH + Acetyl-CoA + 19 H+ + 7 Malonyl-CoA → 6 H2O + 13 NADP + 8 CoA + 7 CO2 + hexadecenoate  (cytosol)

38. fatty-acid-CoA ligase (hexadecenoate transport via vectoral Co-A coupling), EC 6.2.1.3
   ATP + CoA + H+ + hexadecenoate → PPi + AMP + Hexadecenoyl-CoA  (cytosol)

39. acetyl-CoA:phosphinothricin N-acetyltransferase, EC 2.3.1.183
   Acetyl-CoA + Phosphinothricin ⇌ CoA + N-Acetylphinothricin  (cytosol)

40. Ferredoxin:NADP+ oxidoreductase, EC 1.18.1.2
   NADP + H+ + Reducedferredoxin ⇌ NADPH + Oxidizedferredoxin  (cytosol)

41. Reduced ferredoxin:H+ oxidoreductase, EC 1.12.7.2
   2 Oxidizedferredoxin + H2 → 2 H+ + 2 Reducedferredoxin  (cytosol)

42. 2-oxoglutarate synthase (rev), EC 1.2.7.3
   CO2 + H+ + Succinyl-CoA + Reducedferredoxin ⇌ CoA + 2-Oxoglutarate + Oxidizedferredoxin  (cytosol)

43. 4-Hydroxy-L-glutamate:2-oxoglutarate aminotransferase, EC 2.6.1.23, 2.6.1.1
   2-Oxoglutarate + 4-Hydroxy-L-glutamate ⇌ L-Glutamate + 4-Hydroxy-2-oxoglutarate  (cytosol)

44. 10-Formyltetrahydrofolate:L-glutamate ligase (ADP-forming), EC 6.3.2.12, 6.3.2.17
   ATP + L-Glutamate + 10-Formyltetrahydrofolate → ADP + Phosphate + H+ + 10-Formyl-THF-L-glutamate  (cytosol)

45. 10-Formyltetrahydrofolyl L-glutamate:L-glutamate gamma-ligase, EC 6.3.2.17
   ATP + L-Glutamate + 10-Formyl-THF-L-glutamate → ADP + Phosphate + H+ + 10-Formyl-THF-polyglutamate  (cytosol)

46. (5-Glutamyl)-peptide:amino-acid 5-glutamyltransferase, EC 2.3.2.2
   L-Glutamate + H+ + L-3-Cyanoalanine → H2O + CO2 + gamma-Glutamyl-3-aminopropiononitrile  (cytosol)

47. (5-Glutamyl)-peptide:amino-acid 5-glutamyltransferase, EC 2.3.2.2
   H2O + R-S-Glutathione ⇌ L-Glutamate + R-S-Alanylglycine  (cytosol)

48. rxn11732, EC 1.1.1.95
   NADH + 2-Oxoglutarate + H+ → NAD + 2-Hydroxyglutarate  (cytosol)

49. 2-oxobutanoate:ferredoxin 2-oxidoreductase (CoA-propionylating), EC 1.2.7.1, 1.2.7.2
   CoA + 2-Oxobutyrate + Oxidizedferredoxin ⇌ CO2 + H+ + Propionyl-CoA + Reducedferredoxin  (cytosol)

50. 3-(indol-3-yl)pyruvate:ferredoxin oxidoreductase, EC 1.2.7.8
   CO2 + H+ + S-2-(Indol-3-yl)acetyl-CoA + Reducedferredoxin → CoA + Indolepyruvate + Oxidizedferredoxin  (cytosol)

51. Ferredoxin:NAD oxidoreductase, EC 1.18.1.3
   NADH + Oxidizedferredoxin → NAD + H+ + Reducedferredoxin  (cytosol)

52. PDH2, EC 1.2.7.1
   CoA + Pyruvate + FMN + H+ → CO2 + Acetyl-CoA + FMNH2  (cytosol)

53. TMDSf, EC 2.1.1.45
   5-10-Methylenetetrahydrofolate + dUMP + FMNH2 ⇌ FMN + Tetrahydrofolate + dTMP  (cytosol)

54. 5,6,7,8-Tetrahydrofolate:NAD+ oxidoreductase, EC 1.5.1.3
   NAD + Tetrahydrofolate → NADH + 3 H+ + Folate  (cytosol)

55. 5,6,7,8-Tetrahydrofolate:NADP+ oxidoreductase, EC 1.5.1.3
   NADP + Tetrahydrofolate → NADPH + 3 H+ + Folate  (cytosol)

56. glycine-cleavage system (lipoamide) irreversible, mitochondrial, EC 2.1.2.10
   Tetrahydrofolate + S-aminomethyldihydrolipoamide ⇌ NH3 + 5-10-Methylenetetrahydrofolate + Dihydrolipoamide  (cytosol)

57. 5-Methyltetrahyfrofolate:(acceptor) oxidoreductase, EC 1.5.1.20, 1.7.99.5
   5-10-Methylenetetrahydrofolate + FADH2 ⇌ FAD + 5-Methyltetrahydrofolate  (cytosol)

58. Dihydrolipoamide:NAD+ oxidoreductase, EC 1.8.1.4
   NAD + Dihydrolipoamide ⇌ NADH + H+ + Lipoamide  (cytosol)

59. glycine-cleavage complex (lipoamide), mitochondrial, EC 1.4.4.2
   Glycine + H+ + Lipoamide ⇌ CO2 + S-aminomethyldihydrolipoamide  (cytosol)

60. rxn90004, EC 2.7.1.40
   Pyruvate + dCTP ⇌ Phosphoenolpyruvate + dCDP  (cytosol)

61. CTP:pyruvate O2-phosphotransferase, EC 2.7.1.40
   Phosphoenolpyruvate + CDP → Pyruvate + CTP  (cytosol)

62. rxn90005, EC 2.7.1.40
   Pyruvate + TTP ⇌ Phosphoenolpyruvate + dTDP  (cytosol)

63. UTP:pyruvate O2-phosphotransferase, EC 2.7.1.40
   UDP + Phosphoenolpyruvate → Pyruvate + UTP  (cytosol)

64. UTP:D-fructose-6-phosphate 1-phosphotransferase, EC 2.7.1.11
   UTP + D-fructose-6-phosphate → UDP + D-fructose-1,6-bisphosphate  (cytosol)

65. UTP:Sedoheptulose 7-phosphate 1-phosphotransferase, EC 2.7.1.11
   UTP + Sedoheptulose7-phosphate → UDP + Sedoheptulose 1,7-bisphosphate  (cytosol)

66. UDP-N-acetylglucosamine diphosphorylase, EC 2.7.7.23
   UTP + N-Acetyl-D-glucosamine1-phosphate ⇌ PPi + UDP-N-acetyl-D-galactosamine  (cytosol)

67. UDP-N-acetyl-D-galactosamine pyrophosphohydrolase (periplasm), EC 3.6.1.45
   H2O + UDP-N-acetyl-D-galactosamine → UMP + N-Acetyl-D-galactosamine 1-phosphate  (cytosol)

68. UDPMurAc(oyl-L-Ala-D-gamma-Glu-L-Lys-D-Ala-D-Ala):undecaprenyl-, EC 2.7.8.13
   Undecaprenylphosphate + UDP-N-acetylmuramoyl-L-alanyl-D-glutamyl-L-lysyl-D-alanyl-D-alanine ⇌ UMP + N-acetylmuramoyl-L-alanyl-D-glutamyl-L-lysyl-D-alanyl-D-alanine-diphosphoundecaprenol  (cytosol)

69. UDP-N-acetylglucosamine-N-acetylmuramyl-(pentapeptide)pyrophosphoryl-undecaprenol N-acetylglucosamine transferase, EC 2.4.1.227
   UDP-N-acetylglucosamine + N-acetylmuramoyl-L-alanyl-D-glutamyl-L-lysyl-D-alanyl-D-alanine-diphosphoundecaprenol ⇌ UDP + Undecaprenyl-diphospho-N-acetylmuramoyl-(N-acetylglucosamine)-L-alanyl-D-glutamyl-L-lysyl-D-alanyl-D-alanine  (cytosol)

70. Undecaprenyl-diphospho-N-acetylmuramoyl-(N-acetylglucosamine)-, EC 6.3.1.2
   ATP + NH3 + Undecaprenyl-diphospho-N-acetylmuramoyl-(N-acetylglucosamine)-L-alanyl-D-glutamyl-L-lysyl-D-alanyl-D-alanine → ADP + Phosphate + H+ + Undecaprenyl-diphospho-N-acetylmuramoyl-(N-acetylglucosamine)-L-alanyl-D-glutaminyl-L-lysyl-D-alanyl-D-alanine  (cytosol)

71. N-acetyl-D-galactosamine 1-phosphatase (periplasm), EC 3.1.3.10
   H2O + N-Acetyl-D-galactosamine 1-phosphate → Phosphate + H+ + N-Acetyl-D-chondrosamine  (cytosol)

72. ITP:pyruvate O2-phosphotransferase, EC 2.7.1.40
   Phosphoenolpyruvate + IDP → Pyruvate + ITP  (cytosol)

73. ITP:D-fructose-6-phosphate 1-phosphotransferase, EC 2.7.1.11
   ITP + D-fructose-6-phosphate → IDP + D-fructose-1,6-bisphosphate  (cytosol)

74. adentylate kinase (ITP), EC 2.7.4.3
   AMP + ITP ⇌ ADP + IDP  (cytosol)

75. ITP:Sedoheptulose 7-phosphate 1-phosphotransferase, EC 2.7.1.11
   ITP + Sedoheptulose7-phosphate → IDP + Sedoheptulose 1,7-bisphosphate  (cytosol)

76. CTP:D-fructose-6-phosphate 1-phosphotransferase, EC 2.7.1.11
   CTP + D-fructose-6-phosphate → CDP + D-fructose-1,6-bisphosphate  (cytosol)

77. CTP:Sedoheptulose 7-phosphate 1-phosphotransferase, EC 2.7.1.11
   CTP + Sedoheptulose7-phosphate → CDP + Sedoheptulose 1,7-bisphosphate  (cytosol)

78. CTP:N-acylneuraminate cytidylyltransferase, EC 2.7.7.43
   CTP + N-Acylneuraminate → PPi + CMP-N-acylneuraminate  (cytosol)

79. CDP-diacylglycerol synthetase (n-C12:0), EC 2.7.7.41
   CTP + 1,2-didodecanoyl-sn-glycerol 3-phosphate ⇌ PPi + CDP-1,2-didodecanoylglycerol  (cytosol)

80. Phosphatidylglycerol synthase (n-C12:0), EC 2.7.8.5
   Glycerol-3-phosphate + CDP-1,2-didodecanoylglycerol ⇌ CMP + Phosphatidylglycerophosphate didodecanoyl  (cytosol)

81. phosphatidylglycerol phosphate phosphatase (n-C14:0), EC 3.1.3.27
   H2O + Phosphatidylglycerophosphate didodecanoyl → Phosphate + H+ + Phosphatidylglycerol didodecanoyl  (cytosol)

82. Phosphatidylserine syntase (n-C12:0), EC 2.7.8.8
   L-Serine + CDP-1,2-didodecanoylglycerol → CMP + H+ + phosphatidylserine didodecanoyl  (cytosol)

83. Phosphatidylserine decarboxylase (n-C12:0), EC 4.1.1.65
   2 H+ + phosphatidylserine didodecanoyl ⇌ CO2 + phosphatidylethanolamine didodecanoyl  (cytosol)

84. CDP-diacylglycerol synthetase (n-C14:0), EC 2.7.7.41
   CTP + 1,2-ditetradecanoyl-sn-glycerol 3-phosphate ⇌ PPi + CDP-1,2-ditetradecanoylglycerol  (cytosol)

85. Phosphatidylglycerol synthase (n-C14:0), EC 2.7.8.5
   Glycerol-3-phosphate + CDP-1,2-ditetradecanoylglycerol ⇌ CMP + Phosphatidylglycerophosphate ditetradecanoyl  (cytosol)

86. phosphatidylglycerol phosphate phosphatase (n-C14:0), EC 3.1.3.27
   H2O + Phosphatidylglycerophosphate ditetradecanoyl → Phosphate + H+ + Phosphatidylglycerol ditetradecanoyl  (cytosol)

87. Phosphatidylserine syntase (n-C14:0), EC 2.7.8.8
   L-Serine + CDP-1,2-ditetradecanoylglycerol → CMP + H+ + phosphatidylserine ditetradecanoyl  (cytosol)

88. Phosphatidylserine decarboxylase (n-C14:0), EC 4.1.1.65
   2 H+ + phosphatidylserine ditetradecanoyl ⇌ CO2 + phosphatidylethanolamine ditetradecanoyl  (cytosol)

89. CDP-diacylglycerol synthetase (n-C14:1), EC 2.7.7.41
   CTP + 1,2-ditetradec-7-enoyl-sn-glycerol 3-phosphate ⇌ PPi + CDP-1,2-ditetradec-7-enoylglycerol  (cytosol)

90. Phosphatidylglycerol synthase (n-C14:1), EC 2.7.8.5
   Glycerol-3-phosphate + CDP-1,2-ditetradec-7-enoylglycerol ⇌ CMP + Phosphatidylglycerophosphate ditetradec-7-enoyl  (cytosol)

91. phosphatidylglycerol phosphate phosphatase (n-C14:1), EC 3.1.3.27
   H2O + Phosphatidylglycerophosphate ditetradec-7-enoyl → Phosphate + H+ + Phosphatidylglycerol ditetradec-7-enoyl  (cytosol)

92. Phosphatidylserine syntase (n-C14:1), EC 2.7.8.8
   L-Serine + CDP-1,2-ditetradec-7-enoylglycerol → CMP + H+ + phosphatidylserine ditetradec-7-enoyl  (cytosol)

93. Phosphatidylserine decarboxylase (n-C14:1), EC 4.1.1.65
   2 H+ + phosphatidylserine ditetradec-7-enoyl ⇌ CO2 + phosphatidylethanolamine ditetradec-7-enoyl  (cytosol)

94. CDP-diacylglycerol synthetase (n-C16:0), EC 2.7.7.41
   CTP + 1,2-dihexadecanoyl-sn-glycerol 3-phosphate ⇌ PPi + CDP-1,2-dihexadecanoylglycerol  (cytosol)

95. Phosphatidylglycerol synthase (n-C16:0), EC 2.7.8.5
   Glycerol-3-phosphate + CDP-1,2-dihexadecanoylglycerol → CMP + Phosphatidylglycerophosphate dihexadecanoyl  (cytosol)

96. phosphatidylglycerol phosphate phosphatase (n-C16:0), EC 3.1.3.27
   H2O + Phosphatidylglycerophosphate dihexadecanoyl → Phosphate + H+ + Phosphatidylglycerol dihexadecanoyl  (cytosol)

97. Phosphatidylserine syntase (n-C16:0), EC 2.7.8.8
   L-Serine + CDP-1,2-dihexadecanoylglycerol → CMP + H+ + phosphatidylserine dihexadecanoyl  (cytosol)

98. Phosphatidylserine decarboxylase (n-C16:0), EC 4.1.1.65
   2 H+ + phosphatidylserine dihexadecanoyl ⇌ CO2 + phosphatidylethanolamine dihexadecanoyl  (cytosol)

99. CDP-diacylglycerol synthetase (n-C16:1), EC 2.7.7.41
   CTP + 1,2-dihexadec-9-enoyl-sn-glycerol 3-phosphate ⇌ PPi + CDP-1,2-dihexadec-9-enoylglycerol  (cytosol)

100. Phosphatidylglycerol synthase (n-C16:1), EC 2.7.8.5
   Glycerol-3-phosphate + CDP-1,2-dihexadec-9-enoylglycerol ⇌ CMP + Phosphatidylglycerophosphate dihexadec-9-enoyl  (cytosol)

101. phosphatidylglycerol phosphate phosphatase (n-C16:1), EC 3.1.3.27
   H2O + Phosphatidylglycerophosphate dihexadec-9-enoyl → Phosphate + H+ + Phosphatidylglycerol dihexadec-9-enoyl  (cytosol)

102. Phosphatidylserine syntase (n-C16:1), EC 2.7.8.8
   L-Serine + CDP-1,2-dihexadec-9-enoylglycerol → CMP + H+ + phosphatidylserine dihexadec-9-enoyl  (cytosol)

103. Phosphatidylserine decarboxylase (n-C16:1), EC 4.1.1.65
   2 H+ + phosphatidylserine dihexadec-9-enoyl ⇌ CO2 + phosphatidylethanolamine dihexadec-9enoyl  (cytosol)

104. CDP-diacylglycerol synthetase (n-C18:1), EC 2.7.7.41
   CTP + 1,2-dioctadec-11-enoyl-sn-glycerol 3-phosphate ⇌ PPi + CDP-1,2-dioctadec-11-enoylglycerol  (cytosol)

105. Phosphatidylglycerol synthase (n-C18:1), EC 2.7.8.5
   Glycerol-3-phosphate + CDP-1,2-dioctadec-11-enoylglycerol ⇌ CMP + Phosphatidylglycerophosphate dioctadec-11-enoyl  (cytosol)

106. phosphatidylglycerol phosphate phosphatase (n-C18:1), EC 3.1.3.27
   H2O + Phosphatidylglycerophosphate dioctadec-11-enoyl → Phosphate + H+ + Phosphatidylglycerol dioctadec-11-enoyl  (cytosol)

107. Phosphatidylserine syntase (n-C18:1), EC 2.7.8.8
   L-Serine + CDP-1,2-dioctadec-11-enoylglycerol → CMP + H+ + phosphatidylserine dioctadec-11-enoyl  (cytosol)

108. Phosphatidylserine decarboxylase (n-C18:1), EC 4.1.1.65
   2 H+ + phosphatidylserine dioctadec-11-enoyl ⇌ CO2 + phosphatidylethanolamine dioctadec-11-enoyl  (cytosol)

109. ribonucleoside-triphosphate reductase (CTP) (flavodoxin)
   CTP + flavodoxin (reduced) ⇌ H2O + dCTP + flavodoxin (oxidized)  (cytosol)

110. flavodoxin reductase (NADPH), EC 1.18.1.2
   NADPH + H+ + flavodoxin (oxidized) ⇌ NADP + flavodoxin (reduced)  (cytosol)

111. ribonucleoside-triphosphate reductase (ATP) (flavodoxin)
   ATP + flavodoxin (reduced) ⇌ H2O + dATP + flavodoxin (oxidized)  (cytosol)

112. rxn90003, EC 2.7.2.3
   H+ + dATP + 3-Phosphoglycerate ⇌ dADP + 1,3-Bisphospho-D-glycerate  (cytosol)

113. rxn90002, EC 2.7.2.3
   H+ + 3-Phosphoglycerate + dGTP ⇌ 1,3-Bisphospho-D-glycerate + dGDP  (cytosol)

114. phosphopantothenate-cysteine ligase, EC 6.3.2.5
   CTP + L-Cysteine + 4-phosphopantothenate → Phosphate + H+ + CDP + (R)-4'-Phosphopantothenoyl-L-cysteine  (cytosol)

115. isoheptadecanoyl-phosphatidate cytidylyltransferase, EC 2.7.7.41
   CTP + 1,2-diisoheptadecanoyl-sn-glycerol 3-phosphate ⇌ PPi + CDP-1,2-diisoheptadecanoylglycerol  (cytosol)

116. isoheptadecanoyl-CDPdiacylglycerol-serine O-phosphatidyltransferase, EC 2.7.8.8
   L-Serine + CDP-1,2-diisoheptadecanoylglycerol → CMP + H+ + Diisoheptadecanoylphosphatidylserine  (cytosol)

117. isoheptadecanoyl-CDPdiacylglycerol:sn-glycerol-3-phosphate 3-phosphatidyltransferase, EC 2.7.8.5
   Glycerol-3-phosphate + CDP-1,2-diisoheptadecanoylglycerol → CMP + Diisoheptadecanoylphosphatidylglycerophosphate  (cytosol)

118. isoheptadecanoyl-Phosphatidylglycerophosphate phosphohydrolase, EC 3.1.3.27
   H2O + Diisoheptadecanoylphosphatidylglycerophosphate → Phosphate + H+ + Diisoheptadecanoylphosphatidylglycerol  (cytosol)

119. anteisoheptadecanoyl-phosphatidate cytidylyltransferase, EC 2.7.7.41
   CTP + 1,2-dianteisoheptadecanoyl-sn-glycerol 3-phosphate ⇌ PPi + CDP-1,2-dianteisoheptadecanoylglycerol  (cytosol)

120. anteisoheptadecanoyl-CDPdiacylglycerol-serine O-phosphatidyltransferase, EC 2.7.8.8
   L-Serine + CDP-1,2-dianteisoheptadecanoylglycerol → CMP + H+ + Dianteisoheptadecanoylphosphatidylserine  (cytosol)

121. anteisoheptadecanoyl-CDPdiacylglycerol:sn-glycerol-3-phosphate 3-phosphatidyltransferase, EC 2.7.8.5
   Glycerol-3-phosphate + CDP-1,2-dianteisoheptadecanoylglycerol → CMP + Dianteisoheptadecanoylphosphatidylglycerophosphate  (cytosol)

122. anteisoheptadecanoyl-Phosphatidylglycerophosphate phosphohydrolase, EC 3.1.3.27
   H2O + Dianteisoheptadecanoylphosphatidylglycerophosphate → Phosphate + H+ + Dianteisoheptadecanoylphosphatidylglycerol  (cytosol)

123. isotetradecanoyl-phosphatidate cytidylyltransferase, EC 2.7.7.41
   CTP + 1,2-diisotetradecanoyl-sn-glycerol 3-phosphate ⇌ PPi + CDP-1,2-diisotetradecanoylglycerol  (cytosol)

124. isotetradecanoyl-CDPdiacylglycerol-serine O-phosphatidyltransferase, EC 2.7.8.8
   L-Serine + CDP-1,2-diisotetradecanoylglycerol → CMP + H+ + Diisotetradecanoylphosphatidylserine  (cytosol)

125. isotetradecanoyl-CDPdiacylglycerol:sn-glycerol-3-phosphate 3-phosphatidyltransferase, EC 2.7.8.5
   Glycerol-3-phosphate + CDP-1,2-diisotetradecanoylglycerol → CMP + Diisotetradecanoylphosphatidylglycerophosphate  (cytosol)

126. isotetradecanoyl-Phosphatidylglycerophosphate phosphohydrolase, EC 3.1.3.27
   H2O + Diisotetradecanoylphosphatidylglycerophosphate → Phosphate + H+ + Diisotetradecanoylphosphatidylglycerol  (cytosol)

127. isopentadecanoyl-phosphatidate cytidylyltransferase, EC 2.7.7.41
   CTP + 1,2-diisopentadecanoyl-sn-glycerol 3-phosphate ⇌ PPi + CDP-1,2-diisopentadecanoylglycerol  (cytosol)

128. isopentadecanoyl-CDPdiacylglycerol-serine O-phosphatidyltransferase, EC 2.7.8.8
   L-Serine + CDP-1,2-diisopentadecanoylglycerol → CMP + H+ + Diisopentadecanoylphosphatidylserine  (cytosol)

129. isopentadecanoyl-CDPdiacylglycerol:sn-glycerol-3-phosphate 3-phosphatidyltransferase, EC 2.7.8.5
   Glycerol-3-phosphate + CDP-1,2-diisopentadecanoylglycerol → CMP + Diisopentadecanoylphosphatidylglycerophosphate  (cytosol)

130. isopentadecanoyl-Phosphatidylglycerophosphate phosphohydrolase, EC 3.1.3.27
   H2O + Diisopentadecanoylphosphatidylglycerophosphate → Phosphate + H+ + Diisopentadecanoylphosphatidylglycerol  (cytosol)

131. anteisopentadecanoyl-phosphatidate cytidylyltransferase, EC 2.7.7.41
   CTP + 1,2-dianteisopentadecanoyl-sn-glycerol 3-phosphate ⇌ PPi + CDP-1,2-dianteisopentadecanoylglycerol  (cytosol)

132. anteisopentadecanoyl-CDPdiacylglycerol-serine O-phosphatidyltransferase, EC 2.7.8.8
   L-Serine + CDP-1,2-dianteisopentadecanoylglycerol → CMP + H+ + Dianteisopentadecanoylphosphatidylserine  (cytosol)

133. anteisopentadecanoyl-CDPdiacylglycerol:sn-glycerol-3-phosphate 3-phosphatidyltransferase, EC 2.7.8.5
   Glycerol-3-phosphate + CDP-1,2-dianteisopentadecanoylglycerol → CMP + Dianteisopentadecanoylphosphatidylglycerophosphate  (cytosol)

134. anteisopentadecanoyl-Phosphatidylglycerophosphate phosphohydrolase, EC 3.1.3.27
   H2O + Dianteisopentadecanoylphosphatidylglycerophosphate → Phosphate + H+ + Dianteisopentadecanoylphosphatidylglycerol  (cytosol)

135. isohexadecanoyl-phosphatidate cytidylyltransferase, EC 2.7.7.41
   CTP + 1,2-diisohexadecanoyl-sn-glycerol 3-phosphate ⇌ PPi + CDP-1,2-diisohexadecanoylglycerol  (cytosol)

136. isohexadecanoyl-CDPdiacylglycerol-serine O-phosphatidyltransferase, EC 2.7.8.8
   L-Serine + CDP-1,2-diisohexadecanoylglycerol → CMP + H+ + Diisohexadecanoylphosphatidylserine  (cytosol)

137. isohexadecanoyl-CDPdiacylglycerol:sn-glycerol-3-phosphate 3-phosphatidyltransferase, EC 2.7.8.5
   Glycerol-3-phosphate + CDP-1,2-diisohexadecanoylglycerol → CMP + Diisohexadecanoylphosphatidylglycerophosphate  (cytosol)

138. isohexadecanoyl-Phosphatidylglycerophosphate phosphohydrolase, EC 3.1.3.27
   H2O + Diisohexadecanoylphosphatidylglycerophosphate → Phosphate + H+ + Diisohexadecanoylphosphatidylglycerol  (cytosol)

139. Acetyl-CoA:glycine C-acetyltransferase, EC 2.3.1.29
   CoA + 2-Amino-acetoacetate → Acetyl-CoA + Glycine  (cytosol)

140. Glycodeoxycholate amidohydrolase, EC 3.5.1.24
   H2O + Glycodeoxycholate ⇌ Glycine + Deoxycholate  (cytosol)

141. thiazole phosphate synthesis (xylulose 5-phosphate), yeast-specific
   Glycine + H+ + L-Cysteine + D-Xylulose5-phosphate + O-Acetyl-L-homoserine → 3 H2O + CO2 + NH3 + Pyruvate + Acetate + GABA + 4-Methyl-5--2-phosphoethyl-thiazole  (cytosol)

142. Taurodeoxycholate amidohydrolase, EC 3.5.1.24
   H2O + Taurodeoxycholate ⇌ Taurine + Deoxycholate  (cytosol)

143. D-Mannose-6-phosphate ketol-isomerase, EC 5.3.1.8
   D-mannose-6-phosphate ⇌ D-fructose-6-phosphate  (cytosol)

144. Pyrophosphate:D-fructose-6-phosphate 1-phosphotransferase, EC 2.7.1.90
   PPi + D-fructose-6-phosphate → Phosphate + H+ + D-fructose-1,6-bisphosphate  (cytosol)

145. D-Glucose-6-phosphate ketol-isomerase, EC 5.3.1.9
   D-glucose-6-phosphate ⇌ D-fructose-6-phosphate  (cytosol)

146. 1L-myo-Inositol-1-phosphate lyase (isomerizing), EC 5.5.1.4
   Inositol 1-phosphate ⇌ D-glucose-6-phosphate  (cytosol)

147. Glycerophosphodiester glycerophosphohydrolase, EC 3.1.4.46
   H2O + Glycerophosphodiester → Alcohol + Glycerol-3-phosphate  (cytosol)

148. thiol-containing-reductant:hydroperoxide oxidoreductase, EC 1.11.1.15
   H2O + Alcohol + R-S-S-R → 2 RSH + ROOH  (cytosol)

149. thiol-containing-reductant:hydroperoxide oxidoreductase, EC 1.11.1.15
   2 RSH + ROOH ⇌ H2O + ROH + R-S-S-R  (cytosol)

150. glycerol-3-phosphate acyltransferase (C12:0), EC 2.3.1.15
   Glycerol-3-phosphate + Dodecanoyl-ACP → ACP + 1-dodecanoyl-sn-glycerol 3-phosphate  (cytosol)

151. 1-tetradec-7-enoyl-sn-glycerol 3-phosphate O-acyltransferase (n-C14:1), EC 2.3.1.51
   Tetradecenoyl-ACP + 1-tetradec-7-enoyl-sn-glycerol 3-phosphate ⇌ ACP + 1,2-ditetradec-7-enoyl-sn-glycerol 3-phosphate  (cytosol)

152. 1-octadec-7-enoyl-sn-glycerol 3-phosphate O-acyltransferase (n-C18:1), EC 2.3.1.51
   Octadecenoyl-ACP + 1-octadec-11-enoyl-sn-glycerol 3-phosphate ⇌ ACP + 1,2-dioctadec-11-enoyl-sn-glycerol 3-phosphate  (cytosol)

153. glycerol-3-phosphate acyltransferase (C14:1), EC 2.3.1.15
   Glycerol-3-phosphate + Tetradecenoyl-ACP ⇌ ACP + 1-tetradec-7-enoyl-sn-glycerol 3-phosphate  (cytosol)

154. glycerol-3-phosphate acyltransferase (C18:1), EC 2.3.1.15
   Glycerol-3-phosphate + Octadecenoyl-ACP ⇌ ACP + 1-octadec-11-enoyl-sn-glycerol 3-phosphate  (cytosol)

155. b-ketoacyl synthetase (Iso-C13:0), EC 2.3.1.41
   6 NADPH + 9 H+ + 3 Malonyl-acyl-carrierprotein- + Iso-C7:0 ACP ⇌ 3 H2O + 6 NADP + 3 CO2 + 3 ACP + Iso-C13:0 ACP  (cytosol)

156. b-ketoacyl synthetase (Iso-C14:0), EC 2.3.1.41
   8 NADPH + 12 H+ + 4 Malonyl-acyl-carrierprotein- + Iso-C6:0 ACP ⇌ 4 H2O + 8 NADP + 4 CO2 + 4 ACP + Iso-C14:0 ACP  (cytosol)